One subsystem of EMBL GEMs Pseudacidovorax intermedius NS331, a genome-scale metabolic model of Pseudacidovorax intermedius NS331: 3 reactions and 5 genes.
The model file names no subsystems; reactions are grouped by the subsystem or pathway that their identifiers have in BiGG, VMH, KEGG or MetaCyc, so a group may be only a fragment of its pathway.

reaction | equation | compartment | EC | gene rule | PMID
Acyl-CoA dehydrogenase (butanoyl-CoA) | Crotonoyl-CoA + H+ + NADH -> Butanoyl-CoA + NAD+ | cytosol | 1.3.99.2 | WP_058641386.1 or WP_058643783.1 or WP_058644405.1 | -
Acyl-CoA dehydrogenase (hexanoyl-CoA) | H+ + Trans-Hex-2-enoyl-CoA + NADH -> Hexanoyl-CoA (n-C6:0CoA) + NAD+ | cytosol | 1.3.1.44 | WP_058641386.1 or WP_058644405.1 | -
Fatty acid  CoA ligase  tetradecanoate | ATP + CoA + Tetradecanoate (n-C14:0) -> AMP + Diphosphate + Tetradecanoyl-CoA (n-C14:0CoA) | cytosol | - | WP_058641864.1 or WP_058644039.1 | -

Subsystem: Fatty Acid Degradation